A KEGG organism pathway
Organism: Nocardia asteroides (Prokaryotes > Bacteria > Actinomycetota > Nocardia)
The steps and any description are KEGG's general ones. This genome's genes are matched to them by orthology.

Reactions:
(6Z,9Z,12Z,15Z,18Z,21Z)-Tetracosahexaenoyl-CoA => (2E,6Z,9Z,12Z,15Z,18Z,21Z)-Tetracosaheptaenoyl-CoA. (6Z,9Z,12Z,15Z,18Z,21Z)-Tetracosahexaenoyl-CoA + Oxygen <=> (2E,6Z,9Z,12Z,15Z,18Z,21Z)-Tetracosaheptaenoyl-CoA + Hydrogen peroxide (R07934, EC 1.3.3.6). Catalysed by acyl-CoA oxidase: NCTC11293_03719.
(6Z,9Z,12Z,15Z,18Z)-Tetracosapentaenoyl-CoA => (2E,6Z,9Z,12Z,15Z,18Z)-Tetracosahexaenoyl-CoA. (6Z,9Z,12Z,15Z,18Z)-Tetracosapentaenoyl-CoA + Oxygen <=> (2E,6Z,9Z,12Z,15Z,18Z)-Tetracosahexaenoyl-CoA + Hydrogen peroxide (R07950, EC 1.3.3.6). Catalysed by acyl-CoA oxidase: NCTC11293_03719.
Palmitoyl-CoA => Hexadecanoic acid. Palmitoyl-CoA + H2O <=> CoA + Hexadecanoic acid (R01274, EC 3.1.2.2, 3.1.2.20, 3.1.2.-). Catalysed by acyl-CoA thioesterase I: NCTC11293_04077; acyl-CoA thioesterase II: tesB_1 (NCTC11293_02951), tesB_2 (NCTC11293_03420), tesB_3 (NCTC11293_05062).
Octadecanoyl-[acyl-carrier protein] => Oleoyl-[acyl-carrier protein]. Octadecanoyl-[acyl-carrier protein] + 2 Reduced ferredoxin + Oxygen + 2 H+ <=> Oleoyl-[acyl-carrier protein] + 2 Oxidized ferredoxin + 2 H2O (R03370, EC 1.14.19.2). Catalysed by acyl-[acyl-carrier protein] desaturase: desA2 (NCTC11293_04599).
Stearoyl-CoA => Oleoyl-CoA. Stearoyl-CoA + 2 Ferrocytochrome b5 + Oxygen + 2 H+ <=> Oleoyl-CoA + 2 Ferricytochrome b5 + 2 H2O (R02222, EC 1.14.19.1). Catalysed by stearoyl-CoA desaturase (Delta-9 desaturase): NCTC11293_04582.
Links Stearoyl-CoA and Oleoyl-CoA. Stearoyl-CoA + NADPH + H+ + Oxygen <=> Oleoyl-CoA + NADP+ + 2 H2O (R12048, EC 1.14.19.-). Catalysed by NADPH-dependent stearoyl-CoA 9-desaturase: desA3_1 (NCTC11293_02169), desA3_3 (NCTC11293_05906), desA3_4 (NCTC11293_05907); stearoyl-CoA 9-desaturase NADPH oxidoreductase: NCTC11293_02168, NCTC11293_05905.
Palmitoyl-CoA => Palmitoleoyl-CoA. Palmitoyl-CoA + 2 Ferrocytochrome b5 + Oxygen + 2 H+ <=> Palmitoleoyl-CoA + 2 Ferricytochrome b5 + 2 H2O (R12173, EC 1.14.19.1). Catalysed by stearoyl-CoA desaturase (Delta-9 desaturase): NCTC11293_04582.

Name of this pathway: Biosynthesis of unsaturated fatty acids - Nocardia asteroides
KEGG pathway nad01040
Class: Metabolism > Lipid metabolism
